Organism: Glycine max
Source: MapMan bin assignment (PLAZA 5.0)

Genes assigned to this bin (2):
- LOC100786901 (ribosomal RNA small subunit methyltransferase)
- LOC100819707 (S-adenosylmethionine-dependent methyltransferases superfamily protein)

MapMan bin: Protein biosynthesis > ribosome biogenesis > rRNA biosynthesis > post-transcriptional rRNA modification > methylation > rRNA adenosine dimethylase (DIM1A)
Identifier: 17.1.1.2.1.1
Parent bin: Protein biosynthesis > ribosome biogenesis > rRNA biosynthesis > post-transcriptional rRNA modification > methylation
